Methionine biosynthesis in methanogenic archaeon ISO4-H5

Genome GCA_001560915.1 (Thermoplasmatota); 5 of 10 orthologous groups present.

- ThrA, Homoserine dehydrogenase (COG0460; EC 1.1.1.3): AR505_0293 (AMH94015.1, 331 aa)
- MetA, Homoserine O-succinyltransferase (COG1897; EC 2.3.1.46): AR505_0694 (AMH94415.1, 306 aa)
- MET17, O-acetylhomoserine sulfhydrylase (COG2873; EC 2.5.1.49): AR505_0738 (AMH94459.1, 448 aa), AR505_0799 (AMH94520.1, 430 aa)
- MetK, S-adenosylmethionine synthetase (COG0192; EC 2.5.1.6): AR505_0579 (AMH94300.1, 388 aa)
- MetK2, Archaeal S-adenosylmethionine synthetase (COG1812; EC 2.5.1.6): AR505_0466 (AMH94187.1, 412 aa)
Not found in this genome: MetC (COG0626), MET2 (COG2021), MetE (COG0620), MetH1 (COG0646), MetH2 (COG1410)
